# Starch and sucrose metabolism - Macrococcoides canis
KEGG pathway mcak00500
Organism: Macrococcoides canis (Prokaryotes > Bacteria > Bacilli > Macrococcoides)
Derived from the reference map by orthology, which does not show that the pathway is active here.
Class: Metabolism > Carbohydrate metabolism

Glycogen biosynthesis, glucose-1P => glycogen/starch (module M00854, complete in this genome):
(1) D-Glucose 1-phosphate => UDP-glucose. UTP + D-Glucose 1-phosphate <=> Diphosphate + UDP-glucose (R00289, EC 2.7.7.9). Catalysed by UTP--glucose-1-phosphate uridylyltransferase: gtaB (MCCS_08530).
(2) UDP-glucose => Amylose. Reaction R00292. No gene is listed for this step.
(3) From the substrate of step 1: D-Glucose 1-phosphate => ADP-glucose. ATP + D-Glucose 1-phosphate <=> Diphosphate + ADP-glucose (R00948, EC 2.7.7.27). Catalysed by glucose-1-phosphate adenylyltransferase: glgC (MCCS_10110), glgD (MCCS_10120).
(4) ADP-glucose => Amylose. ADP-glucose + Amylose <=> ADP + Amylose (R02421, EC 2.4.1.21). Catalysed by starch synthase: glgA (MCCS_10130).
(5) Amylose <=> Starch (R02110, EC 2.4.1.18). Catalysed by 1,4-alpha-glucan branching enzyme: glgB (MCCS_10100).

Glycogen degradation, glycogen => glucose-6P (module M00855, partly present):
(1) Starch => D-Glucose 1-phosphate. Starch + Orthophosphate <=> Amylose + D-Glucose 1-phosphate (R02111, EC 2.4.1.1). Catalysed by glycogen phosphorylase: glgP (MCCS_10140); pullulanase: amyX (MCCS_10090).
(2) D-Glucose 1-phosphate <=> D-Glucose 6-phosphate (R08639, EC 5.4.2.2). Catalysed by phosphoglucomutase: pgcA (MCCS_10080).

Further reactions:
- D-Glucose => D-Glucose 6-phosphate. ATP + D-Glucose <=> ADP + D-Glucose 6-phosphate (R00299, EC 2.7.1.2). Catalysed by glucokinase: glcK (MCCS_14750).
- D-Glucose 6-phosphate <=> D-Fructose 6-phosphate (R00771, EC 5.3.1.9). Catalysed by glucose-6-phosphate isomerase: pgi (MCCS_08070).
- alpha,alpha'-Trehalose 6-phosphate => D-Glucose + D-Glucose 6-phosphate. H2O + alpha,alpha'-Trehalose 6-phosphate <=> D-Glucose + D-Glucose 6-phosphate (R00837, EC 3.2.1.93). Catalysed by trehalose-6-phosphate hydrolase: treA (MCCS_25150).
- alpha,alpha-Trehalose => alpha,alpha'-Trehalose 6-phosphate. alpha,alpha-Trehalose + Protein N(pi)-phospho-L-histidine <=> alpha,alpha'-Trehalose 6-phosphate + Protein histidine (R02780, EC 2.7.1.201). Catalysed by sugar PTS system EIIA component: crr (MCCS_12560); trehalose PTS system EIIBC or EIIBCA component: treB (MCCS_25160).
- Starch <=> Dextrin + Maltose (R02112, EC 3.2.1.1). Catalysed by alpha-amylase: MCCS_04810.
- Maltose => D-Glucose. Maltose + H2O <=> 2 D-Glucose (R00028, EC 3.2.1.20). Catalysed by alpha-glucosidase: malL (MCCS_02900).
- Maltose => Maltose 6'-phosphate. Protein N(pi)-phospho-L-histidine + Maltose <=> Protein histidine + Maltose 6'-phosphate (R04111, EC 2.7.1.208). Catalysed by sugar PTS system EIIA component: crr; maltose PTS system EIICB or EIICBA component: glcB (MCCS_04190).
- Maltose 6'-phosphate => Maltose. Maltose 6'-phosphate + H2O <=> Maltose + Orthophosphate (R10486, EC 3.1.3.90). Catalysed by maltose 6'-phosphate phosphatase: mapP (MCCS_04200).
- Maltodextrin => Maltose. Maltodextrin + H2O <=> Maltose (R11262, EC 3.2.1.1). Catalysed by alpha-amylase: MCCS_04810.
- Sucrose => D-Glucose + D-Fructose. Sucrose + H2O <=> D-Fructose + D-Glucose (R00801, EC 3.2.1.20). Catalysed by alpha-glucosidase: malL.

Modules complete in this genome:
- Glycogen biosynthesis, glucose-1P => glycogen/starch (M00854)
